Phosphatidylethanolamine biosynthesis in Tripterygium wilfordii

Class: Phospholipid metabolism. Proteins placed by automatic annotation (unreviewed entries).

Sub-pathway: phosphatidylethanolamine from CDP-diacylglycerol
Step 1 of 2: CDP-diacylglycerol--serine O-phosphatidyltransferase (EC 2.7.8.8). Genes: HS088_TW22G01427 (A0A7J7C0P4), HS088_TW02G00898 (A0A7J7E021)
  a CDP-1,2-diacyl-sn-glycerol + L-serine = a 1,2-diacyl-sn-glycero-3-phospho-L-serine + CMP + H(+) [RHEA:16913]
Step 2 of 2: phosphatidylserine decarboxylase (EC 4.1.1.65). Genes: PSD2 (HS088_TW18G00641, A0A7J7CCR0), HS088_TW16G00854 (A0A7J7CK14)
  a 1,2-diacyl-sn-glycero-3-phospho-L-serine + H(+) = a 1,2-diacyl-sn-glycero-3-phosphoethanolamine + CO2 [RHEA:20828]

Sub-pathway: phosphatidylethanolamine from ethanolamine
Step 2 of 3: ethanolamine-phosphate cytidylyltransferase (EC 2.7.7.14). Genes: HS088_TW13G00203 (A0A7J7CTF8), HS088_TW03G01036 (A0A7J7DWK0)
  phosphoethanolamine + CTP + H(+) = CDP-ethanolamine + diphosphate [RHEA:24592]
